Pathway: Efferocytosis - Sphingomonas nostoxanthinifaciens
KEGG pathway snos04148
Organism: Sphingomonas nostoxanthinifaciens (Prokaryotes > Bacteria > Alphaproteobacteria > Sphingomonas)
Derived from the reference map by orthology, which does not show that the pathway is active here.
Only part of this genome's gene assignments is listed here.
Class: Cellular Processes > Transport and catabolism

[Genes]
  petA (K8P63_02760): ubiquinol-cytochrome c reductase iron-sulfur subunit [K00411; EC 7.1.1.8]
